AGORA2 Actinomyces georgiae DSM 6843, a genome-scale metabolic model of Actinomyces georgiae DSM 6843: subsystems with one or two reactions

Methane metabolism
1. 6-phospho-3-hexuloisomerase, EC 5.3.1.27
   D-arabino-6-Phospho-hex-3-ulose ⇌ D-Fructose 6-phosphate  (cytosol)
   Genes: g.207006.CDS.1624 or g.207006.CDS.1056

Beta-alanine metabolism
1. Aminobutyraldehyde Dehydrogenase, EC 1.2.1.-, 1.2.1.19, 1.2.1.3
   4-Aminobutanal + H2O + NAD+ → 4-Aminobutanoate + 2 H+ + NADH  (cytosol)
   Genes: g.207006.CDS.603
2. Aspartate 1-Decarboxylase, EC 4.1.1.11, 4.1.1.15
   L-aspartate + H+ → beta-alanine + CO2  (cytosol)
   Genes: g.207006.CDS.849

Glutathione metabolism
1. Alanyl Aminopeptidase (Cys-Gly), EC 3.4.11.1, 3.4.11.2, 3.4.11.23, 3.4.13.-, 3.4.13.18
   L-cysteinylglycine + H2O → L-cysteine + Glycine  (cytosol)
   Genes: (g.207006.CDS.745 or g.207006.CDS.1447) or (g.207006.CDS.971 or g.207006.CDS.1711)

Biotin metabolism
1. biotin-[acetyl-CoA-carboxylase] ligase, irreversible, EC 6.2.1.11, 6.3.4.9, 6.3.4.10, 6.3.4.11, 6.3.4.15
   Biotinyl-5-AMP + Diphosphate → ATP + Biotin + H+  (cytosol)
   Genes: g.207006.CDS.941
2. biotin-carboxyl-carrier-protein:carbon-dioxide ligase (ADP-forming)
   Holocarboxylase (biotin covalent bound to Lys residue of apoC) + ATP + Bicarbonate → ADP + Carboxybiotin-carboxyl-carrier protein + H+ + phosphate  (cytosol)
   Genes: g.207006.CDS.941 and g.207006.CDS.510 and unknown gene and g.207006.CDS.510

Benzoate degradation
1. 4-carboxymuconolactone decarboxylase, EC 4.1.1.44
   2-Carboxy-2,5-dihydro-5-oxofuran-2-acetate + H+ → 5-Oxo-4,5-dihydrofuran-2-acetate + CO2  (cytosol)
   Genes: g.207006.CDS.1048

Fatty acid oxidation
1. crotonobetainyl-CoA: carnitine CoA transferase, EC 2.8.3.21
   L-Carnitine + crotonobetainyl-CoA ⇌ L-Carnitinyl-CoA + crotonobetaine  (cytosol)
   Genes: g.207006.CDS.1958

Cholesterol metabolism
1. Dimethylallyltranstransferase, EC 2.5.1.1
   Dimethylallyl diphosphate + Isopentenyl diphosphate → Geranyl diphosphate + Diphosphate  (cytosol)
   Genes: unknown genes and (g.207006.CDS.1789 or g.207006.CDS.1763) and unknown gene
2. Geranyltranstransferase, EC 2.5.1.10
   Geranyl diphosphate + Isopentenyl diphosphate → Farnesyl diphosphate + Diphosphate  (cytosol)
   Genes: unknown genes and (g.207006.CDS.1763 or g.207006.CDS.1789)

Heme synthesis
1. Ferrochelatase, Cytosol
   Fe2+ + Protoporphyrin → 2 H+ + Protoheme  (cytosol)
   Genes: g.207006.CDS.1950

Nucleotide sugar metabolism
1. Glucose-1-Phosphate Thymidylyltransferase, EC 2.7.7.24
   dTTP + D-Glucose 1-phosphate + H+ → dTDP-glucose(2-) + Diphosphate  (cytosol)
   Genes: g.207006.CDS.905
2. DTDPglucose 4, 6-Dehydratase, EC 4.2.1.46
   dTDP-glucose(2-) → dTDP-4-dehydro-6-deoxy-alpha-D-glucose(2-) + H2O  (cytosol)
   Genes: g.207006.CDS.825

Ascorbate and aldarate metabolism
1. galactarate dehydratase, EC 4.2.1.42
   D-Galactarate → 5-Dehydro-4-deoxy-D-glucarate + H2O  (cytosol)
   Genes: g.207006.CDS.825

tRNA Charging
1. Glutamyl-tRNA synthetase, EC 6.1.1.17
   ATP + L-glutamate + tRNA (Glu) → AMP + L-Glutamyl-tRNA(Glu) + Diphosphate  (cytosol)
   Genes: g.207006.CDS.865

Tetrahydrobiopterin metabolism
1. GTP Cyclohydrolase I, EC 3.5.4.16
   GTP + H2O → 7,8-dihydroneopterin 3-triphosphate(4-) + Formate + H+  (cytosol)
   Genes: g.207006.CDS.1797

Squalene and cholesterol synthesis
1. Isopentenyl-Diphosphate D-Isomerase, EC 5.3.3.2
   Isopentenyl diphosphate ⇌ Dimethylallyl diphosphate  (cytosol)
   Genes: g.207006.CDS.1800
2. Mevalonate Kinase (ATP) Cytosol
   ATP + (R)-mevalonate → (R)-5-phosphonatomevalonate(3-) + ADP + H+  (cytosol)
   Genes: g.207006.CDS.2050 or g.207006.CDS.1926

Lipopolysaccharide biosynthesis
1. 3-deoxy-manno-octulosonate cytidylyltransferase, EC 2.7.7.38
   CTP + 3-Deoxy-D-manno-2-octulosonate → CMP-3-deoxy-D-manno-octulosonate + Diphosphate  (cytosol)
   Genes: g.207006.CDS.1822
2. dTDP-4-dehydrorhamnose reductase, reversible, EC 1.1.1.133
   dTDP-4-dehydro-6-deoxy-L-mannose(2-) + H+ + NADPH ⇌ dTDP-L-rhamnose + NADP+  (cytosol)
   Genes: g.207006.CDS.874 or g.207006.CDS.874

O-glycan degradation
1. Sialidase, Cytosol (Neu2)
   GT1b + H2O → N-acetylneuraminate + GD1b  (cytosol)
   Genes: g.207006.CDS.275 or g.207006.CDS.121

Oxidative phosphorylation
1. Inorganic Diphosphatase, EC 3.6.1.1
   H2O + Diphosphate → H+ + 2 phosphate  (cytosol)
   Genes: g.207006.CDS.1823

Vitamin A metabolism
1. Retinol Dehydrogenase (All-Trans), EC 1.1.1.1, 1.1.1.105
   NAD+ + All-trans-Retinol ⇌ H+ + NADH + All-trans-Retinal  (cytosol)
   Genes: g.207006.CDS.522

Lipoate metabolism
1. RE1944, EC 2.3.1.65
   ATP + Lipoate ⇌ lipoyl-AMP(1-) + Diphosphate  (cytosol)
   Genes: g.207006.CDS.381

ROS detoxification
1. Superoxide Dismutase, EC 1.15.1.1
   2 H+ + 2 superoxide → Hydrogen peroxide + O2  (cytosol)
   Genes: g.207006.CDS.457
2. hydrogen peroxide reductase (thioredoxin), EC 1.11.1.7
   Hydrogen peroxide + Reduced thioredoxin → 2 H2O + Oxidized thioredoxin  (cytosol)
   Genes: g.207006.CDS.681

Plant polysaccharide degradation
1. sucrose hydrolyzing enzyme, EC 3.2.1.26
   H2O + Sucrose → D-Fructose + D-glucose  (cytosol)
   Genes: (g.207006.CDS.1940 or g.207006.CDS.2091) or (g.207006.CDS.729 or g.207006.CDS.1549)

Others
1. Peptide-methionine thioredoxin-disulfide S-oxidoreductase
   H2O + Peptide-L-methionine + Oxidized thioredoxin ⇌ Peptide-L-methionine (R)-S-oxide + Reduced thioredoxin  (cytosol)
   Genes: g.207006.CDS.599

Sulfur metabolism
1. Thioredoxin reductase (EC 1.8.1.9)
   H+ + NADPH + Oxidized thioredoxin ⇌ NADP+ + Reduced thioredoxin  (cytosol)
   Genes: g.207006.CDS.1234
2. Thiosulfate thiol sulfurtransferase
   2 Reduced glutathione + thiosulfate(2-) ⇌ Oxidized glutathione + Hydrogen sulfide + Sulfite  (cytosol)
   Genes: g.207006.CDS.482

Unassigned
1. ATP:(R)-Glycerate 3-Phosphotransferase Ec:2.7.1.31
   ATP + D-glycerate → 3-Phospho-D-glycerate + ADP + H+  (cytosol)
   Genes: g.207006.CDS.338

CoA catabolism
1. ATP:Pantothenate 4-Phosphotransferase, EC 2.7.1.33
   N-[(R)-pantothenoyl]-L-cysteinate + ATP ⇌ N-((R)-4-Phosphopantothenoyl)-L-cysteine + ADP + H+  (cytosol)
   Genes: g.207006.CDS.54 or g.207006.CDS.1671

Bile acid synthesis
1. Alcohol Dehydrogenase Bile Acid Biosynthesis
   NAD+ + 5beta-cholestane-3alpha,7alpha,26-triol ⇌ H+ + NADH + 3alpha,7alpha-dihydroxy-5beta-cholestan-26-al  (cytosol)
   Genes: g.207006.CDS.522